Polypeptide chain elongation in Callorhinus ursinus

Class: Protein biosynthesis. Proteins placed by automatic annotation (unreviewed entries).

Member: protein-synthesizing GTPase (EC 3.6.5.3). Genes: GFM1 (A0A3Q7PPF0)
  GTP + H2O = GDP + phosphate + H(+) [RHEA:19669]
